Pathway: Tyrosine metabolism - Treponema succinifaciens
KEGG pathway tsu00350
Organism: Treponema succinifaciens (Prokaryotes > Bacteria > Spirochaetota > Treponema)
Projected from a reference pathway through KEGG orthologs, so not all of it need apply to this organism.
Class: Metabolism > Amino acid metabolism

## Reactions
* L-Tyrosine <=> 3-(4-Hydroxyphenyl)pyruvate. L-Tyrosine + 2-Oxoglutarate <=> 3-(4-Hydroxyphenyl)pyruvate + L-Glutamate (R00734, EC 2.6.1.1, 2.6.1.9). Catalysed by histidinol-phosphate aminotransferase: Tresu_0419; aspartate aminotransferase: Tresu_1354.
